# Phytohormone action > strigolactone > perception and signal transduction

Organism: Brassica rapa
Source: MapMan bin assignment (PLAZA 5.0)

Phytohormone action > strigolactone > perception and signal transduction > receptor protein (D14) (1):
- BraA01t04541Z

Phytohormone action > strigolactone > perception and signal transduction > signal transducer (MAX2) (1):
- BraA04t18686Z

Phytohormone action > strigolactone > perception and signal transduction > signal modulator (SMXL) (17):
BraA09t40023Z, BraA04t16390Z, BraA03t13992Z, BraA05t20465Z, BraA10t43538Z, BraA03t11483Z, BraA10t43593Z, BraA09t41997Z, BraA08t33911Z, BraA05t19596Z, BraA10t42837Z, BraA02t05900Z, BraA03t15031Z, BraA04t18250Z, BraA01t00725Z, BraA02t05940Z, BraA01t00766Z

Phytohormone action > strigolactone > perception and signal transduction > signal transducer (KUF1) (2):
- BraA08t33060Z
- BraA09t39016Z

Phytohormone action > strigolactone > perception and signal transduction > signal transducer (DLK2) (2):
BraA01t03217Z, BraA07t28582Z

Identifier: 11.9.2
Parent bin: Phytohormone action > strigolactone
Child terms with annotated genes: Phytohormone action > strigolactone > perception and signal transduction > receptor protein (D14) (1); Phytohormone action > strigolactone > perception and signal transduction > signal transducer (MAX2) (1); Phytohormone action > strigolactone > perception and signal transduction > signal modulator (SMXL) (17); Phytohormone action > strigolactone > perception and signal transduction > signal transducer (KUF1) (2); Phytohormone action > strigolactone > perception and signal transduction > signal transducer (DLK2) (2)
